Pathway: Ribosome biogenesis in eukaryotes - Candidatus Riesia pediculicola
KEGG pathway rip03008
Organism: Candidatus Riesia pediculicola (Prokaryotes > Bacteria > Enterobacteria > Riesia)
Projected from a reference pathway through KEGG orthologs, so not all of it need apply to this organism.
Only part of this genome's gene assignments is listed here.
Class: Genetic Information Processing > Translation

Genes
- rnc (RIEPE_0324): ribonuclease III [K03685; EC 3.1.26.3]
- RIEPE_0250: oligoribonuclease [K13288; EC 3.1.-.-]
